Planktothrix_rubescens_NIVA-CYA_407_net_KBase_model (jackmeersman/ComputationalBiologyResearch): Glycerophospholipid metabolism
Organism: Planktothrix rubescens
7 reactions and 5 genes.
The model file names no subsystems; reactions are grouped by the subsystem or pathway that their identifiers have in BiGG, VMH, KEGG or MetaCyc, so a group may be only a fragment of its pathway.

- H2O + Glycerophosphocholine -> H+ + Glycerol-3-phosphate + Choline in the cytosol_0. sn-Glycero-3-phosphocholine glycerophosphohydrolase (EC 3.1.4.2, 3.1.4.46), encoded by kb|g.208432.CDS.3947.
- NADP + Glycerol-3-phosphate <-> NADPH + H+ + Glycerone-phosphate in the cytosol_0. sn-Glycerol-3-phosphate:NADP+ 2-oxidoreductase (EC 1.1.1.94), encoded by ((kb|g.208432.CDS.3881)) or ((kb|g.208432.CDS.3881)).
- NAD + Glycerol-3-phosphate <-> NADH + H+ + Glycerone-phosphate in the cytosol_0. sn-Glycerol-3-phosphate:NAD+ 2-oxidoreductase (EC 1.1.1.8, 1.1.1.94), encoded by ((kb|g.208432.CDS.3881)) or ((kb|g.208432.CDS.3881)).
- Sterol + Lecithin <-> 2-Lysolecithin + Steryl ester in the cytosol_0. Phosphatidylcholine:sterol O-acyltransferase (EC 2.3.1.43), encoded by kb|g.208432.CDS.1832.
- CTP + Phosphoethanolamine <-> PPi + CDPethanolamine in the cytosol_0. CTP:ethanolamine-phosphate cytidylyltransferase (EC 2.7.7.14), encoded by kb|g.208432.CDS.3696.
- H2O + Glycerophosphoethanolamine -> H+ + Glycerol-3-phosphate + Aminoethanol in the cytosol_0. sn-Glycero-3-phosphoethanolamine glycerophosphohydrolase (EC 3.1.4.2, 3.1.4.46), encoded by kb|g.208432.CDS.3947.
- Aminoethanol -> NH3 + Acetaldehyde in the cytosol_0. ethanolamine ammonia lyase acetaldehyde forming (EC 4.3.1.7), encoded by kb|g.208432.CDS.1598.